Flavonoid biosynthesis - Setaria viridis (green foxtail)
KEGG pathway svs00941
Organism: Setaria viridis (green foxtail) (Eukaryotes > Plants > Monocots > Grass family)
Derived from the reference map by orthology, which does not show that the pathway is active here.
Only part of this genome's gene assignments is listed here.
Class: Metabolism > Biosynthesis of other secondary metabolites

Flavonoid biosynthesis, naringenin => pelargonidin (module M00138, complete in this genome):
Step 1: Naringenin => Dihydrokaempferol. Naringenin + 2-Oxoglutarate + Oxygen <=> Dihydrokaempferol + Succinate + CO2 (R02444, EC 1.14.11.9). Catalysed by naringenin 3-dioxygenase: 117847667.
Step 2: Dihydrokaempferol => cis-3,4-Leucopelargonidin. cis-3,4-Leucopelargonidin + NADP+ <=> Dihydrokaempferol + NADPH + H+ (R03123, EC 1.1.1.219). Catalysed by bifunctional dihydroflavonol 4-reductase/flavanone 4-reductase: 117854796.
Step 3: cis-3,4-Leucopelargonidin => Pelargonidin. cis-3,4-Leucopelargonidin + 2-Oxoglutarate + Oxygen <=> Pelargonidin + Succinate + CO2 + 2 H2O (R04276, EC 1.14.20.4). Catalysed by anthocyanidin synthase: 117850090.

Further reactions:
* p-Coumaroyl-CoA => Isoliquiritigenin. p-Coumaroyl-CoA + 3 Malonyl-CoA + NADPH + H+ <=> Isoliquiritigenin + 4 CoA + 3 CO2 + NADP+ + H2O (R06568, EC 2.3.1.170). Catalysed by chalcone synthase: 117862883, 117863212, 117863578.
* Naringenin => Eriodictyol. Naringenin + [Reduced NADPH---hemoprotein reductase] + Oxygen <=> Eriodictyol + [Oxidized NADPH---hemoprotein reductase] + H2O (R02442, EC 1.14.14.81). Catalysed by flavonoid 3',5'-hydroxylase: 117838872.
* Luteolin => Tricetin. Luteolin + [Reduced NADPH---hemoprotein reductase] + Oxygen <=> Tricetin + [Oxidized NADPH---hemoprotein reductase] + H2O (R10260, EC 1.14.14.81). Catalysed by flavonoid 3',5'-hydroxylase: 117838872.
* Eriodictyol => Taxifolin. Eriodictyol + 2-Oxoglutarate + Oxygen <=> Taxifolin + Succinate + CO2 (R03640, EC 1.14.11.9). Catalysed by naringenin 3-dioxygenase: 117847667.
* Taxifolin => Quercetin. Taxifolin + 2-Oxoglutarate + Oxygen <=> Quercetin + Succinate + CO2 + H2O (R02160, EC 1.14.20.6). Catalysed by flavonol synthase: 117842212.
* Quercetin => Myricetin. Quercetin + [Reduced NADPH---hemoprotein reductase] + Oxygen <=> Myricetin + [Oxidized NADPH---hemoprotein reductase] + H2O (R10258, EC 1.14.14.81). Catalysed by flavonoid 3',5'-hydroxylase: 117838872.
* Taxifolin => Leucocyanidin. Leucocyanidin + NADP+ <=> Taxifolin + NADPH + H+ (R03636, EC 1.1.1.219). Catalysed by bifunctional dihydroflavonol 4-reductase/flavanone 4-reductase: 117854796.
* Leucocyanidin => Cyanidin. Cyanidin + Succinate + CO2 + 2 H2O <=> Leucocyanidin + 2-Oxoglutarate + Oxygen + H+ (R05036, EC 1.14.20.4). Catalysed by anthocyanidin synthase: 117850090.
* Leucocyanidin => Taxifolin. Leucocyanidin + 2-Oxoglutarate + Oxygen <=> Taxifolin + Succinate + CO2 + H2O (R05723, EC 1.14.20.4). Catalysed by anthocyanidin synthase: 117850090.
* Taxifolin => Dihydromyricetin. Taxifolin + [Reduced NADPH---hemoprotein reductase] + Oxygen <=> Dihydromyricetin + [Oxidized NADPH---hemoprotein reductase] + H2O (R03639, EC 1.14.14.81). Catalysed by flavonoid 3',5'-hydroxylase: 117838872.
* Dihydromyricetin => Leucodelphinidin. Leucodelphinidin + NADP+ <=> Dihydromyricetin + NADPH + H+ (R05038, EC 1.1.1.219). Catalysed by bifunctional dihydroflavonol 4-reductase/flavanone 4-reductase: 117854796.
* Leucodelphinidin => Delphinidin. Delphinidin + Succinate + CO2 + 2 H2O <=> Leucodelphinidin + 2-Oxoglutarate + Oxygen + H+ (R05037, EC 1.14.20.4). Catalysed by anthocyanidin synthase: 117850090.
* Dihydromyricetin => Myricetin. Dihydromyricetin + 2-Oxoglutarate + Oxygen <=> Myricetin + Succinate + CO2 + H2O (R06539, EC 1.14.20.6). Catalysed by flavonol synthase: 117842212.
* Eriodictyol => Luteoforol. Luteoforol + NADP+ <=> Eriodictyol + NADPH + H+ (R04901, EC 1.1.1.234). Catalysed by bifunctional dihydroflavonol 4-reductase/flavanone 4-reductase: 117854796.
* Eriodictyol => Pentahydroxyflavanone. Eriodictyol + [Reduced NADPH---hemoprotein reductase] + Oxygen <=> Pentahydroxyflavanone + [Oxidized NADPH---hemoprotein reductase] + H2O (R04902, EC 1.14.14.81). Catalysed by flavonoid 3',5'-hydroxylase: 117838872.
* Pentahydroxyflavanone => Dihydromyricetin. Pentahydroxyflavanone + 2-Oxoglutarate + Oxygen <=> Dihydromyricetin + Succinate + CO2 (R05039, EC 1.14.11.9). Catalysed by naringenin 3-dioxygenase: 117847667.
* Eriodictyol => Luteolin. Eriodictyol + [Reduced NADPH---hemoprotein reductase] + Oxygen <=> Luteolin + [Oxidized NADPH---hemoprotein reductase] + 2 H2O (R12279, EC 1.14.19.76). Catalysed by flavone synthase II: 117862541.
* Apigenin => Luteolin. Apigenin + [Reduced NADPH---hemoprotein reductase] + Oxygen <=> Luteolin + [Oxidized NADPH---hemoprotein reductase] + H2O (R06537, EC 1.14.14.81). Catalysed by flavonoid 3',5'-hydroxylase: 117838872.
* Naringenin => Apiforol. Naringenin + NADPH + H+ <=> Apiforol + NADP+ (R06610, EC 1.1.1.234). Catalysed by bifunctional dihydroflavonol 4-reductase/flavanone 4-reductase: 117854796.
* Naringenin => Apigenin. Naringenin + [Reduced NADPH---hemoprotein reductase] + Oxygen <=> Apigenin + [Oxidized NADPH---hemoprotein reductase] + 2 H2O (R12278, EC 1.14.19.76). Catalysed by flavone synthase II: 117862541.
* Dihydrokaempferol => Taxifolin. Dihydrokaempferol + [Reduced NADPH---hemoprotein reductase] + Oxygen <=> Taxifolin + [Oxidized NADPH---hemoprotein reductase] + H2O (R03124, EC 1.14.14.81). Catalysed by flavonoid 3',5'-hydroxylase: 117838872.
* Dihydrokaempferol => Kaempferol. Dihydrokaempferol + 2-Oxoglutarate + Oxygen <=> Kaempferol + Succinate + CO2 + H2O (R03126, EC 1.14.20.6). Catalysed by flavonol synthase: 117842212.
* Kaempferol => Quercetin. Kaempferol + [Reduced NADPH---hemoprotein reductase] + Oxygen <=> Quercetin + [Oxidized NADPH---hemoprotein reductase] + H2O (R06538, EC 1.14.14.81). Catalysed by flavonoid 3',5'-hydroxylase: 117838872.
* cis-3,4-Leucopelargonidin => Dihydrokaempferol. cis-3,4-Leucopelargonidin + 2-Oxoglutarate + Oxygen <=> Dihydrokaempferol + Succinate + CO2 + H2O (R06540, EC 1.14.20.4). Catalysed by anthocyanidin synthase: 117850090.
* p-Coumaroyl-CoA => Naringenin chalcone. p-Coumaroyl-CoA + 3 Malonyl-CoA <=> Naringenin chalcone + 4 CoA + 3 CO2 (R01613, EC 2.3.1.74). Catalysed by chalcone synthase: 117862883, 117863212, 117863578.
* p-Coumaroyl-CoA => 4-Coumaroylshikimate. p-Coumaroyl-CoA + Shikimate <=> CoA + 4-Coumaroylshikimate (R02416, EC 2.3.1.133). Catalysed by shikimate O-hydroxycinnamoyltransferase: 117842650, 117851992, 117857580, 117860187, 117861555, 117862822, 117865333.
* 4-Coumaroylshikimate => 5-O-Caffeoylshikimic acid. 4-Coumaroylshikimate + [Reduced NADPH---hemoprotein reductase] + Oxygen <=> 5-O-Caffeoylshikimic acid + [Oxidized NADPH---hemoprotein reductase] + H2O (R06582, EC 1.14.14.96). Catalysed by 5-O-(4-coumaroyl)-D-quinate 3'-monooxygenase: 117849885.
* 5-O-Caffeoylshikimic acid => Caffeoyl-CoA. 5-O-Caffeoylshikimic acid + CoA <=> Caffeoyl-CoA + Shikimate (R07433, EC 2.3.1.133). Catalysed by shikimate O-hydroxycinnamoyltransferase: 117842650, 117851992, 117857580, 117860187, 117861555, 117862822, 117865333.
* Feruloyl-CoA => Homoeriodictyol chalcone. Feruloyl-CoA + 3 Malonyl-CoA <=> Homoeriodictyol chalcone + 4 CoA + 3 CO2 (R07989, EC 2.3.1.74). Catalysed by chalcone synthase: 117862883, 117863212, 117863578.
* Caffeoyl-CoA => Eriodictyol chalcone. Caffeoyl-CoA + 3 Malonyl-CoA <=> Eriodictyol chalcone + 4 CoA + 3 CO2 (R07988, EC 2.3.1.74). Catalysed by chalcone synthase: 117862883, 117863212, 117863578.
* p-Coumaroyl-CoA => p-Coumaroyl quinic acid. p-Coumaroyl-CoA + Quinate <=> CoA + p-Coumaroyl quinic acid (R07432, EC 2.3.1.133). Catalysed by shikimate O-hydroxycinnamoyltransferase: 117842650, 117851992, 117857580, 117860187, 117861555, 117862822, 117865333.
* p-Coumaroyl quinic acid => Chlorogenate. p-Coumaroyl quinic acid + [Reduced NADPH---hemoprotein reductase] + Oxygen <=> Chlorogenate + [Oxidized NADPH---hemoprotein reductase] + H2O (R04342, EC 1.14.14.96). Catalysed by 5-O-(4-coumaroyl)-D-quinate 3'-monooxygenase: 117849885.
* Chlorogenate => Caffeoyl-CoA. Caffeoyl-CoA + Quinate <=> CoA + Chlorogenate (R01945, EC 2.3.1.133). Catalysed by shikimate O-hydroxycinnamoyltransferase: 117842650, 117851992, 117857580, 117860187, 117861555, 117862822, 117865333.
* Dihydro-4-coumaroyl-CoA => Phloretin. Dihydro-4-coumaroyl-CoA + 3 Malonyl-CoA <=> Phloretin + 4 CoA + 3 CO2 (R12117, EC 2.3.1.74). Catalysed by chalcone synthase: 117862883, 117863212, 117863578.
* Butin => Fustin. Butin + 2-Oxoglutarate + Oxygen <=> Fustin + Succinate + CO2 (R07997, EC 1.14.11.9). Catalysed by naringenin 3-dioxygenase: 117847667.
* Fustin => Fisetinidol-4beta-ol. Fisetinidol-4beta-ol + NADP+ <=> Fustin + NADPH + H+ (R07999, EC 1.1.1.219). Catalysed by bifunctional dihydroflavonol 4-reductase/flavanone 4-reductase: 117854796.
* Liquiritigenin => Garbanzol. Liquiritigenin + 2-Oxoglutarate + Oxygen <=> Garbanzol + Succinate + CO2 (R07996, EC 1.14.11.9). Catalysed by naringenin 3-dioxygenase: 117847667.
* Garbanzol => 5-Deoxyleucopelargonidin. 5-Deoxyleucopelargonidin + NADP+ <=> Garbanzol + NADPH + H+ (R07998, EC 1.1.1.219). Catalysed by bifunctional dihydroflavonol 4-reductase/flavanone 4-reductase: 117854796.
* Cinnamoyl-CoA => Pinocembrin chalcone. Cinnamoyl-CoA + 3 Malonyl-CoA <=> Pinocembrin chalcone + 4 CoA + 3 CO2 (R07987, EC 2.3.1.74). Catalysed by chalcone synthase: 117862883, 117863212, 117863578.
* Pinocembrin => Pinobanksin. Pinocembrin + 2-Oxoglutarate + Oxygen <=> Pinobanksin + Succinate + CO2 (R07993, EC 1.14.11.9). Catalysed by naringenin 3-dioxygenase: 117847667.
* Pinobanksin => Galangin. Pinobanksin + 2-Oxoglutarate + Oxygen <=> Galangin + Succinate + CO2 + H2O (R08082, EC 1.14.20.6). Catalysed by flavonol synthase: 117842212.
* Cinnamoyl-CoA => p-Coumaroyl-CoA. Cinnamoyl-CoA + [Reduced NADPH---hemoprotein reductase] + Oxygen <=> p-Coumaroyl-CoA + [Oxidized NADPH---hemoprotein reductase] + H2O (R08815, EC 1.14.14.91). Catalysed by trans-cinnamate 4-monooxygenase: 117848910, 117850934, 117855309.

Modules complete in this genome:
* Flavanone biosynthesis, phenylalanine => naringenin (M00137)
* Flavonoid biosynthesis, naringenin => pelargonidin (M00138)
